Organism: Spirodela polyrhiza
Source: MapMan bin assignment (MapMan store resource 545)

Polysaccharide O-acetyltransferase (4):
spipo19g0016800, spipo29g0001800, spipo8g0056600, spipo0g0122400

Acetylesterase (6):
spipo11g0053400, spipo6g0071400, spipo0g0102700, spipo5g0077700, spipo6g0027000, spipo5g0077800

MapMan bin: Cell wall organisation > pectin > modification and degradation > pectin acetylation
Identifier: 21.3.5.4
Parent bin: Cell wall organisation > pectin > modification and degradation
Child terms with annotated genes: Cell wall organisation > pectin > modification and degradation > pectin acetylation > polysaccharide O-acetyltransferase (TBR) (4); Cell wall organisation > pectin > modification and degradation > pectin acetylation > pectin acetylesterase (PAE) (6)
